Carbon fixation pathways in prokaryotes - Rickettsiales bacterium Ac37b
KEGG pathway rbt00720
Organism: Rickettsiales bacterium Ac37b (Prokaryotes > Bacteria > Alphaproteobacteria > unclassified Rickettsiales)
The steps and any description are KEGG's general ones. This genome's genes are matched to them by orthology.
Class: Metabolism > Energy metabolism

Carbon fixation is an important pathway for autotrophs living in various environments. Plants and cyanobacteria fix CO2 as organic compounds using solar energy mainly by the reductive pentose phosphate cycle (also called Calvin cycle, Calvin-Benson cycle, or Calvin-Benson-Bassham cycle). There are, at least, five additional carbon fixation pathways known to exist in autotrophic bacteria and archaea, which differ in reducing compounds, energy source, and oxygen sensitivity of enzymes. (i) The reductive citric acid cycle (Arnon-Buchanan cycle) is found in microaerophiles and anaerobes, such as green sulfur bacteria. In one complete turn of this cycle, four molecules of CO2 are fixed by the enzymes that are sensitive to oxygen, resulting in the production of one molecule of oxaloacetate, which is itself an intermediate of the cycle. (ii) The reductive acetyl-CoA pathway (Wood-Ljungdahl pathway) is found in strictly anaerobic bacteria and archaea (Proteobacteria, Planctomycetes, Spirochaetes, and Euryarchaeota), some of which are methane-forming. A bifunctional enzyme, carbon monoxide dehydrogenase/acetyl-CoA synthase, catalyzes the reactions from CO2 to CO and from CO2 to a methyl group, and then to generate acetyl-CoA. (iii) The 3-hydroxypropionate bicycle is found in some green non-sulphur bacteria of the family Chloroflexaceae. In one complete turn of this bicycle, three molecules of bicarbonate are converted into one molecule of pyruvate. In addition, this bicycle provides the secondary benefit of useful intermediates for biosynthesis: acetyl-CoA, glyoxylate, and succinyl-CoA. (iv) The hydroxypropionate-hydroxybutyrate cycle is found in aerobic Crenarchaeota, Acidianus, Metallosphaera, and Sulfolobales. Some of the intermediates and the carboxylation reactions are the same as in the 3-hydroxypropionate bicycle. One complete turn of this cycle generates two molecules of acetyl-CoA, one of which is reutilized in the the cycle and the other is removed for cell material biosynthesis. (v) The dicarboxylate-hydroxybutyrate cycle was named after its intermediates: succinate (a kind of dicarboxylate) and hydroxybutyrate. This cycle has been found only in Ignicoccus hospitals, a strictly anaerobic hyperthermophilic archaea. Recent genome study suggests that this cycle may exist in Desulfurococcales (to which Ignicoccus belongs) and Thermoproteales (a taxon close to the origin of archaea). The first half of the cycle, from acetyl-CoA to succinate-CoA, corresponds to the reductive citric acid cycle and the latter half of the cycle, from succinate-CoA to two molecules of acetyl-CoA, corresponds to the hydroxypropionate-hydroxybutyrate cycle.

Reductive citrate cycle (Arnon-Buchanan cycle) (module M00173, partly present):
(1) Acetyl-CoA => Pyruvate. Reaction R01196 or R10866. No gene is listed for this step.
(2) Pyruvate => Phosphoenolpyruvate. ATP + Pyruvate + Orthophosphate <=> AMP + Phosphoenolpyruvate + Diphosphate (R00206, EC 2.7.9.1). Catalysed by pyruvate, orthophosphate dikinase: ppdK (NOVO_06880).
(3) Phosphoenolpyruvate => Oxaloacetate. Orthophosphate + Oxaloacetate <=> H2O + Phosphoenolpyruvate + CO2 (R00345, EC 4.1.1.31). Catalysed by phosphoenolpyruvate carboxylase: NOVO_08665.
(4) Oxaloacetate => (S)-Malate. (S)-Malate + NAD+ <=> Oxaloacetate + NADH + H+ (R00342, EC 1.1.1.37). Catalysed by malate dehydrogenase: mdh_1 (NOVO_02195), mdh_2 (NOVO_04595).
(5) (S)-Malate <=> Fumarate. (S)-Malate <=> Fumarate + H2O (R01082, EC 4.2.1.2). Catalysed by fumarate hydratase, class II: fumC (NOVO_06500).
(6) Fumarate <=> Succinate. Quinone + Succinate <=> Hydroquinone + Fumarate (R02164, EC 1.3.5.1). Catalysed by succinate dehydrogenase flavoprotein subunit: sdhA (NOVO_04470); succinate dehydrogenase iron-sulfur subunit: sdhB (NOVO_04465); succinate dehydrogenase cytochrome b subunit: sdhC (NOVO_04480); succinate dehydrogenase membrane anchor subunit: NOVO_04475.
(7) Succinate => Succinyl-CoA. ATP + Succinate + CoA <=> ADP + Orthophosphate + Succinyl-CoA (R00405, EC 6.2.1.5). Catalysed by succinyl-CoA synthetase alpha subunit: sucD (NOVO_04605); succinyl-CoA synthetase beta subunit: sucC (NOVO_04600).
(8) Succinyl-CoA => 2-Oxoglutarate. Reaction R01197. No gene is listed for this step.
(9) 2-Oxoglutarate => Isocitrate. Isocitrate + NADP+ <=> 2-Oxoglutarate + CO2 + NADPH + H+ (R00267, EC 1.1.1.42). Catalysed by isocitrate dehydrogenase: icd (NOVO_03640).
(10) Isocitrate => cis-Aconitate. Isocitrate <=> cis-Aconitate + H2O (R01900, EC 4.2.1.3). Catalysed by aconitate hydratase A / 2-methylisocitrate dehydratase: acnA (NOVO_01260).
(11) cis-Aconitate => Citrate. Citrate <=> cis-Aconitate + H2O (R01325, EC 4.2.1.3). Catalysed by aconitate hydratase A / 2-methylisocitrate dehydratase: acnA.
(12) Citrate => (3S)-Citryl-CoA. Reaction R01322. No gene is listed for this step.
(13) (3S)-Citryl-CoA => Oxaloacetate + Acetyl-CoA. Reaction R00354. No gene is listed for this step.

Further reactions:
Acetoacetyl-CoA => Acetyl-CoA. 2 Acetyl-CoA <=> CoA + Acetoacetyl-CoA (R00238, EC 2.3.1.9). Catalysed by acetyl-CoA C-acetyltransferase: phbA (NOVO_05870).
10-Formyltetrahydrofolate => 5,10-Methenyltetrahydrofolate. 5,10-Methenyltetrahydrofolate + H2O <=> 10-Formyltetrahydrofolate + H+ (R01655, EC 3.5.4.9). Catalysed by methylenetetrahydrofolate dehydrogenase (NADP+) / methenyltetrahydrofolate cyclohydrolase: folD (NOVO_01645).
5,10-Methenyltetrahydrofolate => 5,10-Methylenetetrahydrofolate. 5,10-Methylenetetrahydrofolate + NADP+ <=> 5,10-Methenyltetrahydrofolate + NADPH (R01220, EC 1.5.1.5). Catalysed by methylenetetrahydrofolate dehydrogenase (NADP+) / methenyltetrahydrofolate cyclohydrolase: folD.
